Pathway: Steroid degradation - Oxyplasma meridianum
KEGG pathway omr00984
Organism: Oxyplasma meridianum (Prokaryotes > Archaea > Thermoplasmatota > Oxyplasma)
Projected from a reference pathway through KEGG orthologs, so not all of it need apply to this organism.
Only part of this genome's gene assignments is listed here.
Class: Metabolism > Xenobiotics biodegradation and metabolism

[Reactions]
* 3-[(3aS,4S,5R,7aS)-5-Hydroxy-7a-methyl-1-oxooctahydro-1H-inden-4-yl]-3-oxopropanoyl-CoA => Acetyl-CoA + (3aS,4S,5R,7aS)-5-Hydroxy-7a-methyl-1-oxooctahydro-1H-indene-4-carboxyl-CoA. 3-[(3aS,4S,5R,7aS)-5-Hydroxy-7a-methyl-1-oxooctahydro-1H-inden-4-yl]-3-oxopropanoyl-CoA + CoA <=> (3aS,4S,5R,7aS)-5-Hydroxy-7a-methyl-1-oxooctahydro-1H-indene-4-carboxyl-CoA + Acetyl-CoA (R13479, EC 2.3.1.16). Catalysed by acetyl-CoA acyltransferase: OXIME_001710.
* 9-Carboxy-6-methyl-3,7-dioxononanoyl-CoA => Acetyl-CoA + 7-Carboxy-4-methyl-5-oxoheptanoyl-CoA. 9-Carboxy-6-methyl-3,7-dioxononanoyl-CoA + CoA <=> 7-Carboxy-4-methyl-5-oxoheptanoyl-CoA + Acetyl-CoA (R13483, EC 2.3.1.16). Catalysed by acetyl-CoA acyltransferase: OXIME_001710.
* 3,24-Dioxocholest-4-en-26-oyl-CoA => Propanoyl-CoA + 3-Oxochol-4-en-24-oyl-CoA. 3,24-Dioxocholest-4-en-26-oyl-CoA + CoA <=> 3-Oxochol-4-en-24-oyl-CoA + Propanoyl-CoA (R13467, EC 2.3.1.16). Catalysed by acetyl-CoA acyltransferase: OXIME_001710.
* 3,22-Dioxochol-4-en-24-oyl-CoA => Acetyl-CoA + 3-Oxopregnene-20-carboxyl-CoA. 3,22-Dioxochol-4-en-24-oyl-CoA + CoA <=> 3-Oxopregnene-20-carboxyl-CoA + Acetyl-CoA (R13471, EC 2.3.1.16). Catalysed by acetyl-CoA acyltransferase: OXIME_001710.
